One subsystem of EMBL GEMs Silvibacterium bohemicum S15, a genome-scale metabolic model of Silvibacterium bohemicum S15: 30 reactions and 16 genes.
The model file names no subsystems; reactions are grouped by the subsystem or pathway that their identifiers have in BiGG, VMH, KEGG or MetaCyc, so a group may be only a fragment of its pathway.

- D-Alanyl-D-alanine + H2O => 2 D-Alanine in the cytosol. D-alanine-D-alanine dipeptidase (EC 3.4.13.22), encoded by WP_082125365.1.
- H2O + Two disacharide linked murein units, pentapeptide crosslinked tetrapeptide (A2pm->D-ala) (middle of chain) => Two linked disacharide pentapeptide and tetrapeptide murein units (uncrosslinked, middle of chain) in the periplasm. Murein D,D-endopeptidase (murein5px4p) (periplasm), encoded by WP_082125259.1.
- H2O + Three disacharide linked murein units (tetrapeptide crosslinked tetrapeptide (A2pm->D-ala) & tetrapeptide corsslinked tetrapeptide (A2pm->D-ala)) (middle of chain) => Three disacharide linked murein units (tetrapeptide crosslinked tetrapeptide (A2pm->D-ala), one uncrosslinked tetrapaptide) (middle of chain) in the periplasm. Murein D,D-endopeptidase (murein4px4px4p) (periplasm), encoded by WP_082125259.1.
- Three disacharide linked murein units (tetrapeptide crosslinked tetrapeptide (A2pm->D-ala), one uncrosslinked tetrapaptide) (middle of chain) => N-Acetyl-D-glucosamine(anhydrous)N-Acetylmuramyl-tetrapeptide + Two disacharide linked murein units, tetrapeptide corsslinked tetrapeptide (A2pm->D-ala) (middle of chain) in the periplasm. Murein lytic transglycosylase (murein4px4p4p) (periplasm), encoded by WP_050059525.1 or WP_082125221.1 or WP_082125725.1.
- N-Acetyl-D-glucosamine(anhydrous)N-Acetylmuramyl-tetrapeptide + H2O => L-alanine-D-glutamate-meso-2,6-diaminoheptanedioate-D-alanine + N-Acetyl-D-glucosamine(anhydrous)N-Acetylmuramic acid in the periplasm. N-Acetyl-D-glucosamine(anhydrous)N-Acetylmuramyl-tetrapeptide amidase (periplasm), encoded by WP_050057366.1 or WP_082125248.1.
- L-alanine-D-glutamate-meso-2,6-diaminoheptanedioate-D-alanine + H2O => L-alanine-D-glutamate-meso-2,6-diaminoheptanedioate + D-Alanine in the periplasm. Tetrapeptide L,D-carboxypeptidase (periplasm), no gene assigned.
- ATP [cytosol] + H2O [cytosol] + L-alanine-D-glutamate-meso-2,6-diaminoheptanedioate [periplasm] => L-alanine-D-glutamate-meso-2,6-diaminoheptanedioate [cytosol] + ADP [cytosol] + H+ [cytosol] + Phosphate [cytosol]. Tripeptide (LalaDgluMdap) transport via ABC system (periplasm), no gene assigned.
- L-alanine-D-glutamate-meso-2,6-diaminoheptanedioate + ATP + UDP-N-acetylmuramate => ADP + H+ + Phosphate + UDP-N-acetylmuramoyl-L-alanyl-D-gamma-glutamyl-meso-2,6-diaminopimelate in the cytosol. UDP-N-acetylmuramate:L-alanyl-gamma-D-glutamyl-meso-diaminopimelate ligase, encoded by WP_050057663.1.
- N-Acetyl-D-glucosamine(anhydrous)N-Acetylmuramyl-tetrapeptide [periplasm] + H+ [periplasm] => N-Acetyl-D-glucosamine(anhydrous)N-Acetylmuramyl-tetrapeptide [cytosol] + H+ [cytosol]. GlcNAc-anhMurNAc tetrapeptide transport in via proton symport (periplasm), no gene assigned.
- N-Acetyl-D-glucosamine(anhydrous)N-Acetylmuramyl-tetrapeptide + H2O => L-alanine-D-glutamate-meso-2,6-diaminoheptanedioate-D-alanine + N-Acetyl-D-glucosamine(anhydrous)N-Acetylmuramic acid in the cytosol. N-Acetyl-D-glucosamine(anhydrous)N-Acetylmuramyl-tetrapeptide amidase, encoded by WP_082125248.1.
- L-alanine-D-glutamate-meso-2,6-diaminoheptanedioate-D-alanine + H2O => L-alanine-D-glutamate-meso-2,6-diaminoheptanedioate + D-Alanine in the cytosol. Tetrapeptide L,D-carboxypeptidase, encoded by WP_050057664.1.
- L-alanine-D-glutamate-meso-2,6-diaminoheptanedioate-D-alanine + ATP + UDP-N-acetylmuramate => ADP + H+ + Phosphate + UDP-N-acetylmuramoyl-L-alanyl-D-gamma-glutamyl-meso-2,6-diaminopimelate-D-alanine in the cytosol. UDP-N-acetylmuramate:L-alanyl-gamma-D-glutamyl-meso-diaminopimelate-D-alanine ligase, encoded by WP_050057663.1.
- H2O + UDP-N-acetylmuramoyl-L-alanyl-D-gamma-glutamyl-meso-2,6-diaminopimelate-D-alanine => D-Alanine + UDP-N-acetylmuramoyl-L-alanyl-D-gamma-glutamyl-meso-2,6-diaminopimelate in the cytosol. UDP-N-acetylmuramoyl-L-alanyl-D-gamma-glutamyl-meso-2,6-diaminopimelate-D-alanine L,D-carboxypeptidase, encoded by WP_050057664.1.
- N-Acetyl-D-glucosamine(anhydrous)N-Acetylmuramic acid + H2O => N-Acetyl-D-glucosamine + 1,6-anhydrous-N-Acetylmuramate in the cytosol. N-Acetyl-D-glucosamine(anhydrous)N-Acetylmuramyl beta -1,4-N-acetylglucosaminidase, encoded by WP_050062247.1.
- N-Acetyl-D-glucosamine + ATP => N-Acetyl-D-glucosamine 6-phosphate + ADP + H+ in the cytosol. N-acetylglucosamine kinase (EC 2.7.1.59), no gene assigned.
- 1,6-anhydrous-N-Acetylmuramate + ATP + H2O => N-acetylmuramate 6-phosphate + ADP + H+ in the cytosol. 1,6-anhydrous-N-Acetylmuramate kinase, encoded by WP_082125966.1.
- N-Acetyl-D-glucosamine(anhydrous)N-Acetylmuramyl-tetrapeptide + H2O => D-Alanine + N-Acetyl-D-glucosamine(anhydrous)N-Acetylmuramyl-tripeptide in the cytosol. N-Acetyl-D-glucosamine(anhydrous)N-Acetylmuramyl-tetrapeptide L,D-carboxypeptidase, encoded by WP_050057664.1.
- N-Acetyl-D-glucosamine(anhydrous)N-Acetylmuramyl-tripeptide + H2O => L-alanine-D-glutamate-meso-2,6-diaminoheptanedioate + N-Acetyl-D-glucosamine(anhydrous)N-Acetylmuramic acid in the cytosol. N-Acetyl-D-glucosamine(anhydrous)N-Acetylmuramyl-tripeptide amidase, encoded by WP_082125248.1.
- N-Acetyl-D-glucosamine(anhydrous)N-Acetylmuramyl-tripeptide + H2O => N-Acetyl-D-glucosamine + 1,6-anhydrous-N-Acetylmuramyl-tripeptide in the cytosol. N-Acetyl-D-glucosamine(anhydrous)N-Acetylmuramyl-tripeptide beta -1,4-N-acetylglucosaminidase, encoded by WP_050062247.1.
- 1,6-anhydrous-N-Acetylmuramyl-tripeptide + H2O => L-alanine-D-glutamate-meso-2,6-diaminoheptanedioate + 1,6-anhydrous-N-Acetylmuramate in the cytosol. Anhydrous-N-Acetylmuramyl-tripeptide amidase, encoded by WP_082125248.1.
- N-Acetyl-D-glucosamine(anhydrous)N-Acetylmuramyl-tetrapeptide + H2O => N-Acetyl-D-glucosamine + 1,6-anhydrous-N-Acetylmuramyl-tetrapeptide in the cytosol. N-Acetyl-D-glucosamine(anhydrous)N-Acetylmuramyl-tetrapeptide beta -1,4-N-acetylglucosaminidase, encoded by WP_050062247.1.
- 1,6-anhydrous-N-Acetylmuramyl-tetrapeptide + H2O => L-alanine-D-glutamate-meso-2,6-diaminoheptanedioate-D-alanine + 1,6-anhydrous-N-Acetylmuramate in the cytosol. Anhydrous-N-Acetylmuramyl-tetrapeptide amidase, encoded by WP_082125248.1.
- 1,6-anhydrous-N-Acetylmuramyl-tetrapeptide + H2O => D-Alanine + 1,6-anhydrous-N-Acetylmuramyl-tripeptide in the cytosol. Anhydrous-N-Acetylmuramyl-tetrapeptide L,D-carboxypeptidase, encoded by WP_050057664.1.
- H2O + Two disacharide linked murein units, tetrapeptide corsslinked tetrapeptide (A2pm->D-ala) (middle of chain) => Two linked disacharide tetrapeptide murein units (uncrosslinked, middle of chain) in the periplasm. Murein D,D-endopeptidase (murein4px4p) (periplasm), encoded by WP_082125259.1.
- Two linked disacharide tetrapeptide murein units (uncrosslinked, middle of chain) => 2 N-Acetyl-D-glucosamine(anhydrous)N-Acetylmuramyl-tetrapeptide in the periplasm. Murein lytic transglycosylase (murein4p4p) (periplasm), encoded by WP_050059525.1 or WP_082125221.1 or WP_082125725.1.
- H2O + Two disacharide linked murein units, tripeptide crosslinked tripeptide (A2pm->A2pm) (middle of chain) => Two linked disacharide tripeptide murein units (uncrosslinked, middle of chain) in the periplasm. Murein L,D-endopeptidase (murein3px3p) (periplasm), encoded by WP_050060833.1 or WP_082125163.1 or WP_082125228.1 or WP_082125497.1 or WP_082125505.1.
- Two linked disacharide tripeptide murein units (uncrosslinked, middle of chain) => 2 N-Acetyl-D-glucosamine(anhydrous)N-Acetylmuramyl-tripeptide in the periplasm. Murein lytic transglycosylase (murein3p3p) (periplasm), encoded by WP_050059525.1 or WP_082125221.1 or WP_082125725.1.
- N-Acetyl-D-glucosamine(anhydrous)N-Acetylmuramyl-tripeptide + H2O => L-alanine-D-glutamate-meso-2,6-diaminoheptanedioate + N-Acetyl-D-glucosamine(anhydrous)N-Acetylmuramic acid in the periplasm. N-Acetyl-D-glucosamine(anhydrous)N-Acetylmuramyl-tripeptide amidase (periplasm), encoded by WP_050057366.1 or WP_082125248.1.
- H2O + Two disacharide linked murein units, pentapeptide corsslinked tripeptide (A2pm->A2pm) (middle of chain) => Two linked disacharide pentapeptide and tripeptide murein units (uncrosslinked, middle of chain) in the periplasm. Murein L,D-endopeptidase (murein5px3p) (periplasm), encoded by WP_050060833.1 or WP_082125163.1 or WP_082125228.1 or WP_082125497.1 or WP_082125505.1.
- Two linked disacharide tetrapeptide and tripeptide murein units (uncrosslinked, middle of chain) => N-Acetyl-D-glucosamine(anhydrous)N-Acetylmuramyl-tripeptide + N-Acetyl-D-glucosamine(anhydrous)N-Acetylmuramyl-tetrapeptide in the periplasm. Murein lytic transglycosylase (murein4p3p) (periplasm), encoded by WP_050059525.1 or WP_082125221.1 or WP_082125725.1.

Genes: WP_050057664.1, WP_082125248.1, WP_050057366.1, WP_050062247.1, WP_082125365.1, WP_082125966.1, WP_082125259.1, WP_050060833.1, WP_082125163.1, WP_082125228.1, WP_082125497.1, WP_082125505.1, WP_050059525.1, WP_082125221.1, WP_082125725.1, WP_050057663.1

Subsystem: Murein Recycling